EMBL GEMs Marinomonas polaris DSM 16579: Alternate Carbon Metabolism
Organism: Marinomonas polaris DSM 16579
104 reactions and 95 genes.
The model file names no subsystems; reactions are grouped by the subsystem or pathway that their identifiers have in BiGG, VMH, KEGG or MetaCyc, so a group may be only a fragment of its pathway.

reaction | equation | compartment | EC | gene rule | PMID
2-dehydro-D-gluconate reductase (NADH) | H+ + Nicotinamide adenine dinucleotide - reduced + 2-Dehydro-D-gluconate -> D-Gluconate + Nicotinamide adenine dinucleotide | cytosol | - | WP_072840688.1 | -
5-dehydro-D-gluconate reductase | 5-Dehydro-D-gluconate + H+ + Nicotinamide adenine dinucleotide phosphate - reduced <-> D-Gluconate + Nicotinamide adenine dinucleotide phosphate | cytosol | 1.1.1.69 | WP_072838425.1 | -
Gluconokinase | ATP + D-Gluconate -> 6-Phospho-D-gluconate + ADP + H+ | cytosol | 2.7.1.12 | WP_072838912.1 | -
2-dehydro-D-gluconate reductase (NADPH) | H+ + Nicotinamide adenine dinucleotide phosphate - reduced + 2-Dehydro-D-gluconate -> D-Gluconate + Nicotinamide adenine dinucleotide phosphate | cytosol | 1.1.1.215 | WP_072840688.1 | -
2hh24dd hydratase | H2O + 2-Hydroxyhepta-2-4-dienedioate -> 2,4-Dihydroxyhept-2-enedioate | cytosol | - | WP_072838324.1 | -
2,4-dihydroxyhept-2-ene-1,7-dioic acid aldolase | 2,4-Dihydroxyhept-2-enedioate -> Pyruvate + Succinic semialdehyde | cytosol | 4.1.2.52 | WP_072838325.1 or (WP_072838325.1 and WP_072838796.1) | -
2-dehydro-3-deoxy-6-phosphogalactonate aldolase | 2-Dehydro-3-deoxy-D-galactonate 6-phosphate <-> Glyceraldehyde 3-phosphate + Pyruvate | cytosol | 4.1.2.55 | WP_072839229.1 | -
Methylisocitrate lyase | Methylisocitrate <-> Pyruvate + Succinate | cytosol | 4.1.3.30 | WP_072838115.1 or WP_072840362.1 | -
3-oxoacid CoA-transferase (Succinyl-CoA: 3-methylbutanoate) | Succinyl-CoA + 3-Methylbutanoic acid <-> Succinate + Isovaleryl-CoA | cytosol | - | - | -
4-methyl-2-oxopentaoate dehydrogenase (ferredoxin) | 4-Methyl-2-oxopentanoate + Coenzyme A + Ferredoxin (oxidized form 4:2) <-> CO2 + H+ + Isovaleryl-CoA + Ferredoxin (reduced form 4:2) | cytosol | - | - | -
Arabinose-5-phosphate isomerase | D-Ribulose 5-phosphate <-> D-Arabinose 5-phosphate | cytosol | 5.3.1.13 | WP_084122342.1 | -
Adenosine hydrolase | Adenosine + H2O -> Adenine + D-Ribose | cytosol | 3.2.2.8 | WP_072837856.1 | -
Ribokinase | ATP + D-Ribose -> ADP + H+ + Alpha-D-Ribose 5-phosphate | cytosol | 2.7.1.15 | WP_072837855.1 | -
Ribose 5-phosphate phosphatase | H2O + Alpha-D-Ribose 5-phosphate -> Phosphate + D-Ribose | cytosol | - | WP_072841441.1 | -
Alcohol dehydrogenase (glycerol) | D-Glyceraldehyde + H+ + Nicotinamide adenine dinucleotide - reduced <-> Glycerol + Nicotinamide adenine dinucleotide | cytosol | 1.1.1.72 | WP_072840656.1 or WP_072841677.1 | -
Glycerol kinase | ATP + Glycerol -> ADP + Glycerol 3-phosphate + H+ | cytosol | 2.7.1.30 | WP_072840186.1 | -
Glycerol-3-phosphate dehydrogenase (NADP) | Glycerol 3-phosphate + Nicotinamide adenine dinucleotide phosphate <-> Dihydroxyacetone phosphate + H+ + Nicotinamide adenine dinucleotide phosphate - reduced | cytosol | 1.1.1.94 | WP_072839135.1 | -
Glycerol-3-phosphatase | Glycerol 3-phosphate + H2O -> Glycerol + Phosphate | cytosol | 3.1.3.21 | WP_072841441.1 | -
Alcohol dehydrogenase (butanol) | Nicotinamide adenine dinucleotide + Butanol <-> Butanal + H+ + Nicotinamide adenine dinucleotide - reduced | cytosol | 1.1.1, 1.1.1.- | WP_072841677.1 | -
Aldehyde dehydrogenase (butanal, NAD) | Butanal + H2O + Nicotinamide adenine dinucleotide -> Butyrate (n-C4:0) + 2 H+ + Nicotinamide adenine dinucleotide - reduced | cytosol | - | WP_072838662.1 | -
Aldehyde dehydrogenase (phenylacetaldehyde, NAD) | H2O + Nicotinamide adenine dinucleotide + Phenylacetaldehyde <-> 2 H+ + Nicotinamide adenine dinucleotide - reduced + Phenylacetic acid | cytosol | 1.2.1.5 | WP_072838309.1 or WP_072838662.1 | -
Phenylacetate-CoA ligase | ATP + Coenzyme A + Phenylacetic acid -> AMP + Phenylacetyl-CoA + Diphosphate | cytosol | 6.2.1.30 | WP_072838266.1 | -
Aldehyde dehydrogenase (propanal, NADP) | H2O + Nicotinamide adenine dinucleotide phosphate + Propanal -> 2 H+ + Nicotinamide adenine dinucleotide phosphate - reduced + Propionate (n-C3:0) | cytosol | - | WP_072840997.1 | -
Acetate-CoA ligase (ADP-forming) | ATP + Coenzyme A + Propionate (n-C3:0) -> ADP + Phosphate + Propanoyl-CoA | cytosol | 6.2.1.13 | WP_072838177.1 | -
2-methylcitrate synthase | H2O + Oxaloacetate + Propanoyl-CoA -> 2-Methylcitrate + Coenzyme A + H+ | cytosol | 2.3.3.5 | WP_072840363.1 | -
2-methylcitrate dehydratase | 2-Methylcitrate -> Cis-2-Methylaconitate + H2O | cytosol | 4.2.1.79 | WP_072840364.1 | -
2-methylisocitrate dehydratase | Cis-2-Methylaconitate + H2O <-> Methylisocitrate | cytosol | 4.2.1.99 | WP_072839159.1 or WP_072840873.1 | -
Phosphate acetyltransferase | Phosphate + Propanoyl-CoA -> Coenzyme A + Propanoyl phosphate | cytosol | 2.3.1.8 | WP_072841731.1 | -
Propionate kinase | ADP + Propanoyl phosphate <-> ATP + Propionate (n-C3:0) | cytosol | 2.7.2.15 | WP_072841729.1 | -
Allantoate amidohydrolase | Allantoate + 2 H+ + 2 H2O -> CO2 + 2 Ammonium + (-)-Ureidoglycolate | cytosol | 3.5.3.9 | WP_072838776.1 | -
Altronate hydrolase | D-Altronate -> 2-Dehydro-3-deoxy-D-gluconate + H2O | cytosol | 4.2.1.7 | WP_072838794.1 | -
2-dehydro-3-deoxygluconokinase | 2-Dehydro-3-deoxy-D-gluconate + ATP -> 2-Dehydro-3-deoxy-D-gluconate 6-phosphate + ADP + H+ | cytosol | 2.7.1.45 | WP_072840687.1 | -
L-fucose isomerase | D Arabinose <-> D-Ribulose | cytosol | 5.3.1.3 | WP_072841593.1 | -
Arginine deiminase | L-Arginine + H2O -> L-Citrulline + Ammonium | cytosol | 3.5.3.6 | WP_072842264.1 | -
3,5-cyclic-nucleotide phosphodiesterase | H2O + Cyclic diguanosine monophosphate -> H+ + 5-Phosphoguanylyl(3->5)guanosine | cytosol | - | WP_072838098.1 or WP_072838519.1 or WP_072839421.1 or WP_072839499.1 or WP_072840254.1 or WP_072840892.1 or WP_072841474.1 or WP_072841591.1 or WP_072842056.1 | -
Cytidine hydrolase | Cytidine + H2O -> Cytosine + D-Ribose | cytosol | 3.2.2.8 | WP_072837856.1 | -
Diacetylchitobiose-6-phosphate hydrolase | Diacetylchitobiose-6-phosphate + H2O -> N-Acetyl-D-glucosamine + N-Acetyl-D-glucosamine 6-phosphate | cytosol | - | - | -
N-acetylglucosamine-6-phosphate deacetylase | N-Acetyl-D-glucosamine 6-phosphate + H2O -> Acetate + D-Glucosamine 6-phosphate | cytosol | 3.5.1.25 | WP_084122079.1 | -
Glucosamine-6-phosphate deaminase | D-Glucosamine 6-phosphate + H2O -> D-Fructose 6-phosphate + Ammonium | cytosol | 3.5.99.6 | WP_072837966.1 | -
D-fructose 6-phosphate phosphatase | D-Fructose 6-phosphate + H2O -> D-Fructose + Phosphate | cytosol | - | WP_072841441.1 | -
Hexokinase (D-fructose:ATP) | ATP + D-Fructose -> ADP + D-Fructose 6-phosphate + H+ | cytosol | 2.7.1.4 | WP_072839430.1 or WP_084122109.1 | -
Mannose-6-phosphate isomerase | D-Mannose 6-phosphate <-> D-Fructose 6-phosphate | cytosol | 5.3.1.8 | - | -
Xylose isomerase | D-Glucose <-> D-Fructose | cytosol | 5.3.1.5 | WP_072840866.1 | -
Formyl-CoA Transferase | Formyl-CoA + Oxalate <-> Formate + Oxalyl-CoA | cytosol | 2.8.3.16 | WP_072837806.1 | -
Glycerol-2-phosphate phosphatase | Glycerol 2-phosphate + H2O -> Glycerol + Phosphate | cytosol | 3.1.3.19 | WP_072841515.1 | -
Glycerol 2-phosphate phosphatase (periplasmic) | Glycerol 2-phosphate + H2O -> Glycerol + Phosphate | periplasm | 3.1.3.19 | WP_072840103.1 | -
Galactarate dehydratase | D-Galactarate -> 5-Dehydro-4-deoxy-D-glucarate + H2O | cytosol | 4.2.1.42 | WP_072838794.1 | -
5-dehydro-4-deoxyglucarate aldolase | 5-Dehydro-4-deoxy-D-glucarate -> 2-Hydroxy-3-oxopropanoate + Pyruvate | cytosol | 4.1.2.20 | WP_084122219.1 | -
Hydroxypyruvate isomerase | Hydroxypyruvate <-> 2-Hydroxy-3-oxopropanoate | cytosol | 5.3.1.22 | WP_072839711.1 | -
Tartronate semialdehyde reductase | 2-Hydroxy-3-oxopropanoate + H+ + Nicotinamide adenine dinucleotide - reduced <-> (R)-Glycerate + Nicotinamide adenine dinucleotide | cytosol | 1.1.1.60 | WP_072838661.1 | -
Galactonate dehydratase | D-Galactonate -> 2-Dehydro-3-deoxy-D-galactonate + H2O | cytosol | 4.2.1.6 | WP_072839229.1 or WP_072840385.1 | -
2-dehydro-3-deoxygalactonokinase | 2-Dehydro-3-deoxy-D-galactonate + ATP -> 2-Dehydro-3-deoxy-D-galactonate 6-phosphate + ADP + H+ | cytosol | 2.7.1.58 | WP_072839230.1 | -
Aldose-1-epimerase | Beta D-Galactose -> D-Galactose | periplasm | 5.1.3.3 | WP_072842274.1 | -
A-galactosidase (melibiose) | H2O + Melibiose -> D-Galactose + D-Glucose | cytosol | 3.2.1.22 | WP_072839992.1 or WP_084122275.1 | -
Galactokinase | ATP + D-Galactose <-> ADP + Alpha-D-Galactose 1-phosphate + H+ | cytosol | 2.7.1.6 | - | -
UDPglucose--hexose-1-phosphate uridylyltransferase | Alpha-D-Galactose 1-phosphate + UDPglucose <-> D-Glucose 1-phosphate + UDPgalactose | cytosol | 2.7.7.12 | - | -
Phosphoglucomutase | D-Glucose 1-phosphate <-> D-Glucose 6-phosphate | cytosol | 5.4.2.5 | WP_072839103.1 or WP_072839722.1 or WP_072840453.1 | -
Alpha,alpha-trehalose-phosphate synthase (UDP-forming) | D-Glucose 6-phosphate + UDPglucose -> H+ + Alpha,alpha'-Trehalose 6-phosphate + UDP | cytosol | 2.4.1.15 | - | -
Trehalose-6-phosphate hydrolase | H2O + Alpha,alpha'-Trehalose 6-phosphate -> D-Glucose 6-phosphate + D-Glucose | cytosol | 3.2.1.93 | WP_072839296.1 | -
Trehalose-phosphatase | H2O + Alpha,alpha'-Trehalose 6-phosphate -> Phosphate + Trehalose | cytosol | 3.1.3.12 | WP_072841729.1 | -
Maltose trehalose isomerase | Trehalose <-> Maltose | cytosol | 5.4.99.16 | WP_084122141.1 | -
UDPglucose 4-epimerase | UDPglucose <-> UDPgalactose | cytosol | 5.1.3.2 | WP_072838346.1 or WP_072840884.1 or WP_072841148.1 or WP_072842200.1 | -
Glucuronate isomerase (D-glucuronate) | D-Glucuronate <-> D-Fructuronate | cytosol | 5.3.1.12 | WP_072839993.1 | -
Mannonate oxidoreductase | D-Mannonate + Nicotinamide adenine dinucleotide <-> D-Fructuronate + H+ + Nicotinamide adenine dinucleotide - reduced | cytosol | 1.1.1.57 | WP_072840386.1 | -
Glucuronate isomerase (D-galacturonate) | D-Galacturonate <-> D-Tagaturonate | cytosol | 5.3.1.12 | WP_072839993.1 | -
Tagaturonate reductase | D-Altronate + Nicotinamide adenine dinucleotide <-> H+ + Nicotinamide adenine dinucleotide - reduced + D-Tagaturonate | cytosol | 1.1.1.58 | - | -
3-hydroxyadipyl-CoA dehydrogenase (NAD+) | (3S)-3-Hydroxyadipyl-CoA + Nicotinamide adenine dinucleotide <-> H+ + Nicotinamide adenine dinucleotide - reduced + 3-Oxoadipyl-CoA | cytosol | 1.1.1.35 | - | -
Hydroxypyruvate reductase (NADH) | H+ + Hydroxypyruvate + Nicotinamide adenine dinucleotide - reduced -> (R)-Glycerate + Nicotinamide adenine dinucleotide | cytosol | 1.1.1.81 | WP_072838200.1 or WP_072839059.1 or WP_072840688.1 or WP_072840700.1 or WP_072841010.1 | -
Hydroxypyruvate reductase (NADPH) | H+ + Hydroxypyruvate + Nicotinamide adenine dinucleotide phosphate - reduced -> (R)-Glycerate + Nicotinamide adenine dinucleotide phosphate | cytosol | 1.1.1.81 | WP_072840688.1 or WP_072841010.1 | -
Ketoinositol reductase | Myo-Inositol + Nicotinamide adenine dinucleotide phosphate <-> H+ + Nicotinamide adenine dinucleotide phosphate - reduced + 2-Inosose | cytosol | - | WP_072837907.1 or WP_072837913.1 | -
B-galactosidase | H2O + Lactose -> D-Galactose + D-Glucose | cytosol | 3.2.1.23 | WP_072839227.1 | -
Lactaldehyde dehydrogenase | H2O + L-Lactaldehyde + Nicotinamide adenine dinucleotide -> 2 H+ + L-Lactate + Nicotinamide adenine dinucleotide - reduced | cytosol | 1.2.1.22 | WP_072838243.1 or WP_072838662.1 or WP_072840656.1 or WP_072841144.1 | -
Lacaldehyde reductase (S-propane-1,2-diol forming) | H+ + L-Lactaldehyde + Nicotinamide adenine dinucleotide - reduced <-> (S)-Propane-1,2-diol + Nicotinamide adenine dinucleotide | cytosol | 1.1.1.77 | WP_072839362.1 | -
Maltodextrin glucosidase (maltoheptaose) | H2O + Maltoheptaose -> D-Glucose + Maltohexaose | cytosol | 3.2.1.20 | WP_072839435.1 or WP_072839992.1 | -
Maltodextrin glucosidase (maltohexaose) | H2O + Maltohexaose -> D-Glucose + Maltopentaose | cytosol | 3.2.1.20 | WP_072839435.1 or WP_072839992.1 | -
Maltodextrin glucosidase (maltopentaose) | H2O + Maltopentaose -> D-Glucose + Maltotetraose | cytosol | 3.2.1.74 | WP_072839435.1 or WP_072839992.1 | -
Maltodextrin glucosidase (maltotetraose) | H2O + Maltotetraose -> D-Glucose + Maltotriose | cytosol | - | WP_072839435.1 or WP_072839992.1 | -
Maltodextrin glucosidase (maltotriose) | H2O + Maltotriose -> D-Glucose + Maltose | cytosol | 3.2.1.20 | WP_072839435.1 or WP_072839992.1 | -
D-mannonate hydrolyase | D-Mannonate -> 2-Dehydro-3-deoxy-D-gluconate + H2O | cytosol | 4.2.1.8 | WP_072839995.1 | -
2-oxopent-4-enoate hydratase | H2O + 2-Oxopent-4-enoate -> 4-Hydroxy-2-oxopentanoate | cytosol | 4.2.1.80 | WP_072838324.1 | -
4-hydroxy-2-oxopentanoate aldolase | 4-Hydroxy-2-oxopentanoate -> Acetaldehyde + Pyruvate | cytosol | 4.1.3.39 | - | -
Aldehyde dehydrogenase (acetaldehyde, NAD) | Acetaldehyde + H2O + Nicotinamide adenine dinucleotide -> Acetate + 2 H+ + Nicotinamide adenine dinucleotide - reduced | cytosol | 1.2.1.5 | WP_072838309.1 or WP_072838662.1 or WP_072838934.1 or WP_072840414.1 or WP_072840812.1 or WP_072840997.1 or WP_072841144.1 | -
Aldehyde dehydrogenase (acetaldehyde, NADP) | Acetaldehyde + H2O + Nicotinamide adenine dinucleotide phosphate -> Acetate + 2 H+ + Nicotinamide adenine dinucleotide phosphate - reduced | cytosol | 1.2.1.5 | WP_072840997.1 | -
Phosphoglycolate phosphatase | 2-Phosphoglycolate + H2O -> Glycolate + Phosphate | cytosol | 3.1.3.18 | WP_072838862.1 or WP_072839049.1 or WP_072840326.1 | -
Phosphomannomutase | D-Mannose 1-phosphate <-> D-Mannose 6-phosphate | cytosol | 5.4.2.8 | WP_072840453.1 | -
Mannose 6-phosphate phosphatase | H2O + D-Mannose 6-phosphate -> D-Mannose + Phosphate | cytosol | - | WP_072841441.1 | -
Hexokinase (D-mannose:ATP) | ATP + D-Mannose -> ADP + H+ + D-Mannose 6-phosphate | cytosol | 2.7.1.7 | - | -
Ribose 5-phosphate phosphatase | H2O + Alpha-D-Ribose 5-phosphate -> Phosphate + D-Ribose | periplasm | - | WP_072840103.1 | -
Sucrose hydrolyzing enzyme | H2O + Sucrose -> D-Fructose + D-Glucose | cytosol | 3.2.1.48 | WP_072838531.1 or WP_072839435.1 | -
UDP-N-acetyl-D-galactosamine pyrophosphohydrolase (periplasm) | H2O + UDP-N-acetyl-D-galactosamine -> N-Acetyl-D-galactosamine 1-phosphate + 2 H+ + UMP | periplasm | 3.6.1.45 | WP_072839423.1 | -
UDP-N-acetyl-D-glucosamine pyrophosphohydrolase (periplasm) | H2O + UDP-N-acetyl-D-glucosamine -> N-Acetyl-D-glucosamine 1-phosphate + 2 H+ + UMP | periplasm | 3.6.1.45 | WP_072839423.1 | -
UDPgalactose pyrophosphohydrolase | H2O + UDPgalactose -> Alpha-D-Galactose 1-phosphate + 2 H+ + UMP | periplasm | 3.6.1.45 | WP_072839423.1 | -
UDPglucose pyrophosphohydrolase | H2O + UDPglucose -> D-Glucose 1-phosphate + 2 H+ + UMP | periplasm | 3.6.1.9 | WP_072839423.1 | -
UDP-D-glucuronate pyrophosphohydrolase (periplasm) | H2O + UDP-D-glucuronate -> D-Glucuronate 1-phosphate + 2 H+ + UMP | periplasm | - | WP_072839423.1 | -
Uridine hydrolase | H2O + Uridine -> D-Ribose + Uracil | cytosol | 3.2.2.3 | WP_072837856.1 | -
Xylose isomerase | D-Xylose <-> D-Xylulose | cytosol | 5.3.1.5 | WP_072840866.1 | -
Xylulokinase | ATP + D-Xylulose -> ADP + H+ + D-Xylulose 5-phosphate | cytosol | 2.7.1.17 | WP_072839501.1 or WP_072840858.1 | -
L-ribulose-phosphate 4-epimerase | L-Ribulose 5-phosphate <-> D-Xylulose 5-phosphate | cytosol | 5.1.3.4 | WP_072839481.1 or WP_072842442.1 | -
L-xylulokinase | ATP + L-Xylulose -> ADP + H+ + L-Xylulose 5-phosphate | cytosol | 2.7.1.53 | - | -
L-xylulose 5-phosphate 3-epimerase | L-Xylulose 5-phosphate -> L-Ribulose 5-phosphate | cytosol | 5.1.3.22 | - | -
Gamma-glutamyl-gamma aminobutyric acid dehydrogenase | Gamma-glutamyl-gamma-butyraldehyde + H2O + Nicotinamide adenine dinucleotide phosphate <-> Gamma-glutamyl-gamma aminobutyric acid + 2 H+ + Nicotinamide adenine dinucleotide phosphate - reduced | cytosol | 1.2.1.- | WP_072841144.1 | -
Gamma-glutamyl-gamma-aminobutyric acid hydrolase | Gamma-glutamyl-gamma aminobutyric acid + H2O -> 4-Aminobutanoate + L-Glutamate | cytosol | 3.5.1.94 | - | -
Gamma glutamyl putrescine synthase | ATP + L-Glutamate + Putrescine -> ADP + Gamma-glutamyl-putrescine + H+ + Phosphate | cytosol | 6.3.1.11 | WP_072841108.1 | -
Gamma glutamyl putrescine oxidase | Gamma-glutamyl-putrescine + H2O + O2 -> Gamma-glutamyl-gamma-butyraldehyde + Hydrogen peroxide + Ammonium | cytosol | - | WP_072841110.1 | -

Genes: WP_072840688.1, WP_072838324.1, WP_072838425.1, WP_084122342.1, WP_072838177.1, WP_072837856.1, WP_084122079.1, WP_072840656.1, WP_072841677.1, WP_072838309.1, WP_072838662.1, WP_072838934.1, WP_072840414.1, WP_072840812.1, WP_072840997.1, WP_072841144.1, WP_072838776.1, WP_072838794.1, WP_072841593.1, WP_072842264.1, WP_072838098.1, WP_072838519.1, WP_072839421.1, WP_072839499.1, WP_072840254.1, WP_072840892.1, WP_072841474.1, WP_072841591.1, WP_072842056.1, WP_072839230.1, WP_072840687.1, WP_072839229.1, WP_072838325.1, WP_072838796.1, WP_072841441.1, WP_072837806.1, WP_072841515.1, WP_072840103.1, WP_072839135.1, WP_072837966.1, WP_072840385.1, WP_072842274.1, WP_072839992.1, WP_084122275.1, WP_072841110.1, WP_072841108.1, WP_084122219.1, WP_072840186.1, WP_072838912.1, WP_072839993.1, WP_072839430.1, WP_084122109.1, WP_072839711.1, WP_072838200.1, WP_072839059.1, WP_072840700.1, WP_072841010.1, WP_072837907.1, WP_072837913.1, WP_072839227.1, WP_072838243.1, WP_072839362.1, WP_072840386.1, WP_072840364.1, WP_072838115.1, WP_072840362.1, WP_072840363.1, WP_072839159.1, WP_072840873.1, WP_072839435.1, WP_072839995.1, WP_084122141.1, WP_072838266.1, WP_072838862.1, WP_072839049.1, WP_072840326.1, WP_072839103.1, WP_072839722.1, WP_072840453.1, WP_072841729.1, WP_072841731.1, WP_072837855.1, WP_072839481.1, WP_072842442.1, WP_072838531.1, WP_072839296.1, WP_072838661.1, WP_072839423.1, WP_072838346.1, WP_072840884.1, WP_072841148.1, WP_072842200.1, WP_072840866.1, WP_072839501.1, WP_072840858.1